# 319546 targets

Organism: Arabidopsis lyrata
Source: PlantRegMap
Method: promoter motif matches that lie in conserved elements or pass the FunTFBS conservation filter

Targets with a functional binding site (FunTFBS) (384):
311385, 311551, 312030, 312838, 313543, 314742, 315474, 315476, 315745, 316389, 316857, 317692, 318392, 318821, 318925, 319764, 320017, 321394, 324130, 324871, 327396, 327611, 327784, 327864, 328109,
328325, 328609, 331796, 332329, 332429, 333453, 334053, 334268, 338851, 339887, 340917, 342260, 345506, 345509, 348171, 350793, 352273, 354257, 356132, 357492, 358300, 359227, 470280, 470282, 470332,
470335, 470376, 470446, 470689, 470730, 470774, 471171, 471435, 471461, 471662, 471708, 471709, 471924, 471925, 472100, 472123, 472144, 472278, 472530, 472900, 473472, 473749, 473951, 474119, 474340,
474437, 474511, 474570, 474610, 474690, 474725, 474784, 474819, 474823, 475021, 475300, 475805, 475826, 475905, 476029, 476133, 476565, 476579, 476620, 476946, 477055, 477073, 477100, 477206, 477280,
477426, 477458, 477581, 477722, 478165, 478337, 478581, 478791, 478956, 478974, 478996, 479016, 479057, 479158, 479167, 479168, 479200, 479270, 479444, 479750, 479910, 479940, 480039, 480313, 480470,
480729, 480851, 481037, 481346, 481442, 481656, 481659, 481759, 481926, 481950, 481980, 482041, 482279, 482366, 482425, 482718, 482794, 482845, 482874, 482876, 482911, 482935, 483083, 483148, 483149,
483236, 483371, 483594, 483708, 483731, 483781, 483806, 483843, 484476, 484507, 484649, 484728, 485029, 485169, 485445, 485488, 485507, 485538, 485566, 485679, 485711, 485723, 485810, 485852, 485911,
485913, 486019, 486137, 486329, 486432, 486566, 486567, 486623, 486642, 486656, 486810, 486870, 487084, 487276, 487319, 487366, 487637, 487757, 487818, 488595, 488722, 489037, 489158, 489353, 489502,
489576, 489849, 489982, 490167, 490335, 490389, 490446, 490537, 490605, 490786, 490844, 490904, 491005, 491077, 491205, 492104, 492269, 492397, 492441, 492891, 492923, 492966, 493006, 493181, 493211,
493376, 493377, 493452, 493645, 493706, 493708, 494137, 494588, 494628, 494741, 494761, 494838, 495204, 495984, 496081, 496246, 496468, 496615, 496763, 496876, 496886, 496919, 496947, 497080, 497263,
889863, 890460, 890595, 891774, 892520, 893437, 894396, 894965, 895482, 897736, 902253, 903036, 905516, 910941, 911029, 912582, 913857, 915302, 915377, 918785, 920027, 920143, 920317, 921160, 921726,
921800, 922860, 923134, 923739, 923767, 924056, 924235, 924484, 924991, 925019, 925674, 925751, 925796, 926900, 926901, 927111, 927303, 927497, 927841, 928191, 928336, 928513, 928723, 928811, 929155,
929169, 929847, 929856, 929873, 930040, 930157, 930774, 931113, 931381, 931489, 931982, 932186, 933344, 933558, 933559, 934354, 934520, 934625, 934805, 935400, 935552, 937127, 937179, 937649, 937667,
937928, 937958, 938013, 938046, 938123, 938194, 938240, 938330, 938526, 939212, 939358, 939389, 939849, 939949, 940264, 940462, 940755, 940775, 941181, 941394, 941687, 941753, 942065, 942355, 942456,
942923, 942987, 943830, 943961, 943979, 944293, 944453, 944926, 945162, 945603, 945626, 945747, 945907, 946342, 946470, 946622, 946655, 947029, 949043, 949750, 950230, 950278, 950385, 950508, 950897,
951058, 951172, 951235, 951254, 951308, 951334, 951500, 951580, 951584

Targets with a motif in a conserved element (464):
312925, 312926, 313693, 313859, 313993, 314874, 315244, 315436, 316086, 317768, 318028, 319024, 320665, 321132, 321348, 325028, 326110, 326139, 328078, 329411, 330253, 331786, 332733, 333040, 335563,
335919, 336125, 336411, 339925, 342751, 345328, 345919, 346398, 349233, 349529, 349873, 350003, 350745, 350872, 350885, 350922, 353119, 355983, 356437, 358061, 358443, 358793, 358841, 359028, 359205,
470177, 470228, 470378, 470379, 470438, 470502, 470878, 470920, 471128, 471147, 471234, 471366, 471533, 471558, 471623, 471769, 471827, 472131, 472192, 472193, 472194, 472405, 472486, 472499, 472519,
472926, 472983, 473228, 473254, 473294, 473473, 473508, 473932, 474038, 474109, 474170, 474173, 474229, 474355, 474533, 474686, 475010, 475162, 475272, 475522, 475693, 476111, 476340, 476435, 476606,
476621, 476641, 476653, 476801, 476892, 476940, 476982, 477024, 477311, 477563, 477600, 477631, 477813, 477973, 478007, 478288, 478618, 478689, 478817, 478832, 478960, 479043, 479127, 479327, 479458,
479514, 479525, 479603, 479655, 479857, 479886, 480385, 480492, 480687, 480852, 480993, 481012, 481034, 481046, 481065, 481085, 481296, 481339, 481404, 481870, 481882, 481962, 482050, 482126, 482253,
482406, 482407, 482552, 482642, 482681, 482777, 482809, 482810, 482813, 482896, 482966, 482998, 483029, 483104, 483184, 483376, 483401, 483415, 483456, 483602, 483709, 483710, 483729, 483923, 483960,
484057, 484143, 484148, 484586, 484913, 484963, 485224, 485313, 485364, 485438, 485498, 485499, 485521, 485571, 485597, 485693, 485801, 485905, 485945, 486028, 486294, 486415, 486482, 486516, 486577,
486578, 486603, 486657, 486723, 486759, 486904, 486918, 486919, 486933, 486946, 486972, 487067, 487080, 487310, 487312, 487557, 487667, 487773, 487856, 488159, 488305, 488447, 488450, 488460, 488464,
488471, 488502, 488566, 488708, 488711, 488789, 489076, 489169, 489250, 489258, 489289, 489817, 489919, 490142, 490157, 490179, 490368, 490470, 490561, 490564, 490638, 490825, 491000, 491063, 491501,
491566, 491611, 491614, 491623, 491767, 491776, 491885, 491939, 491951, 492125, 492126, 492240, 492319, 492320, 492454, 492609, 492645, 492685, 492686, 492785, 492902, 493027, 493043, 493113, 493119,
493225, 493227, 493268, 493483, 493510, 493689, 493981, 494467, 495066, 495089, 495225, 495289, 495312, 495319, 495328, 495417, 495515, 495551, 495905, 495923, 495961, 496048, 496133, 496171, 496172,
496189, 496313, 496336, 496427, 496448, 496634, 496651, 496694, 496849, 496863, 496922, 496946, 497081, 497160, 497243, 497270, 497370, 887362, 888198, 889762, 892302, 892466, 893810, 894792, 894853,
895001, 895846, 896731, 896860, 896934, 897660, 897864, 898756, 900580, 900584, 900724, 902501, 902855, 904392, 904533, 904577, 904771, 905775, 907042, 907619, 907778, 908084, 908840, 909198, 909435,
909976, 910871, 912893, 913071, 913079, 913089, 913177, 913831, 914847, 915316, 916775, 916985, 917240, 918607, 919129, 919785, 920054, 920634, 921733, 922278, 922345, 922801, 922857, 923119, 923840,
924151, 924152, 925997, 926062, 926073, 926497, 926520, 926547, 926563, 926675, 926864, 927040, 927129, 927264, 927399, 927821, 928255, 928390, 928734, 929316, 931629, 933283, 933334, 933590, 934220,
934259, 934425, 934910, 935521, 935763, 935767, 938176, 938238, 938506, 938953, 939607, 939686, 939859, 939941, 940126, 940762, 940783, 940828, 940830, 940842, 940980, 941187, 941278, 941423, 942118,
942207, 942690, 942960, 943283, 943312, 943350, 943407, 943524, 943629, 943696, 943720, 943763, 943775, 944140, 944179, 944205, 944275, 944646, 945018, 945188, 945695, 946241, 946606, 946663, 947070,
947410, 947621, 947661, 947862, 949764, 949776, 950087, 950378, 951007, 951117, 951505, 951518, 951637, 952026
